A KEGG organism pathway
Organism: Sceloporus undulatus (fence lizard) (Eukaryotes > Animals > Reptiles > Squamata)
Genes are placed on KEGG's reference pathway by orthology. The organism may not use every step.

## Interactions and regulation (reference wiring, genes placed by orthology)
  BMP2 group (BMP2, BMP4, BMP6, 121917554 [BMP2], 121917608 [BMP2], 121936500 [BMP2]) activates BMPR1A/BMPR1B/ACVR1.
  BMPR1A/BMPR1B/ACVR1 activates SMAD1/SMAD5/SMAD9 by phosphorylation.
  BMPR1A/BMPR1B/ACVR1 binds BMPR2/ACVR2A and the complex of 121916299 [HJV]/121919051 [HJV] + NEO1.
  INHBB activates BMPR1A/BMPR1B/ACVR1.
  The complex of SMAD4 + SMAD1/SMAD5/SMAD9 induces expression of HAMP.
  The complex of Fe3+ + TF activates TFRC.
  TFRC activates TFR2.
  TFR2 binds 121916299 [HJV]/121919051 [HJV].
  Fe3+ binds TF.
  NEO1 binds 121916299 [HJV]/121919051 [HJV].
  RGMA/RGMB binds BMPR1A/BMPR1B/ACVR1.
  SMAD1/SMAD5/SMAD9 activates SMAD4.
  GREM1 group (GREM1, GREM2, 121929922 [GREM], 121929923 [GREM]) inhibits BMP4 group (BMP2, BMP4, BMP5, BMP6, BMP7, GDF5, GDF6, GDF7, AMH, 121917554 [BMP2], 121917608 [BMP2], 121936500 [BMP2], 121915301 [BMP8]).
  BMP4 group activates BMPR2/AMHR2.
  NBL1 inhibits BMP4 group.
  CHRD inhibits BMP4 group.
  121917554 [BMP2] group (BMP2, BMP4, 121917554 [BMP2], 121917608 [BMP2], 121936500 [BMP2]) activates BMPR1A/BMPR1B/ACVR1.
  NOG/121914600 [NOG] inhibits BMP4 group.
  BAMBI inhibits BMPR1A/BMPR1B/ACVR1.
  The complex of SMAD4 + SMAD1/SMAD5/SMAD9 induces expression of ID2/ID3/ID4.
  MAPK1/MAPK3 inhibits SMAD1/SMAD5/SMAD9 and SMAD2/SMAD3.
  SMAD2/SMAD3 activates SMAD4.
  TMEM53/121931912 [TMEM53] inhibits SMAD1/SMAD5/SMAD9.
  LEMD3 inhibits SMAD1/SMAD5/SMAD9 and SMAD2/SMAD3.
  THBS1 inhibits LTBP1.
  LTBP1 inhibits TGFB2 group (TGFB2, TGFB3, 121917546 [TGFB1], 121917598 [TGFB1], 121915414 [TGFB2]).
  TGFB2 group activates TGFBR2.
  TGFBR2 activates RHOA/121922392 [RHOA] and PPP2R1A/PPP2CB/121922119 [PPP2C].
  PPP2R1A/PPP2CB/121922119 [PPP2C] activates RPS6KB1/RPS6KB2 by dephosphorylation.
  RHOA/121922392 [RHOA] activates 121917280 [ROCK1]/121917336 [ROCK1].
  DCN inhibits TGFB2 group.
  121932039 [IFNG] indirectly activates SMAD6/SMAD7/121915961 [SMAD6].
  SMAD6/SMAD7/121915961 [SMAD6] inhibits SMAD2/SMAD3 and SMAD1/SMAD5/SMAD9.
  SMAD6/SMAD7/121915961 [SMAD6] binds SMURF1/SMURF2.
  SMURF1/SMURF2 inhibits the complex of TGFBR2 + TGFBR1.
  121922683 [TNF]/121922772 [TNF] indirectly activates SMAD6/SMAD7/121915961 [SMAD6].
  BAMBI inhibits TGFBR1.
  TGFBR1 activates SMAD2/SMAD3 by phosphorylation.
  ZFYVE16/ZFYVE9 dissociates from SMAD2/SMAD3.
  The complex of SMAD4 + SMAD2/SMAD3 activates the complex of TFDP1 + E2F4/E2F5 + RBL1.
  The complex of TFDP1 + E2F4/E2F5 + RBL1 represses expression of MYC.
  MYC inhibits 121923094 [CDKN2B]/121923217 [CDKN2B].
  The complex of SKP1 + CUL1 + RBX1 inhibits SMAD2/SMAD3.
  SKI binds the complex of 121916935 [NCOR1] + SKIL + HDAC1/HDAC2 + SIN3A.
  The complex of SKI + 121916935 [NCOR1] + SKIL + HDAC1/HDAC2 + SIN3A inhibits SMAD4.
  FMOD inhibits TGFB2 group.
  EMP3 binds TGFBR2.
  LRRC32/NRROS activates TGFB2 group by binding.
  TGIF2/121917294 [TGIF1]/121917322 [TGIF1] inhibits SMAD2/SMAD3.
  The complex of SP1 + CREBBP/EP300 induces expression of 121923094 [CDKN2B]/121923217 [CDKN2B].
  FST inhibits INHBA/INHBB/INHBE.
  INHBA/INHBB/INHBE activates ACVR2A/ACVR2B.
  INHBA/INHBB/INHBE inhibits TGFB2 group and NODAL/121932578 [NODAL].
  NODAL/121932578 [NODAL] activates ACVR2A/ACVR2B.
  121915855 [LEFTY] inhibits TGFB2 group and NODAL/121932578 [NODAL].
  BAMBI inhibits ACVR1/ACVR1B.
  ACVR1/ACVR1B activates SMAD2/SMAD3 by phosphorylation.
  ACVR1B/ACVR1C activates SMAD2/SMAD3 by phosphorylation.
  The complex of SMAD4 + SMAD2/SMAD3 induces expression of PITX2.

## Genes
  SMURF1 (121914426): E3 ubiquitin-protein ligase SMURF1 [K04678; EC 2.3.2.26]
  121914600: noggin [K04658]
  CREBBP (121914766): E1A/CREB-binding protein [K04498; EC 2.3.1.48]
  E2F4 (121914778): transcription factor E2F4 isoform X1 [K04682]
  GREM1 (121915075): gremlin-1 [K23318]
  121915301: bone morphogenetic protein 8 [K16622]
  121915414: transforming growth factor beta-2 [K13376]
  HDAC1 (121915422): histone deacetylase 1 [K06067; EC 3.5.1.98]
  PPP2R1A (121915807): serine/threonine-protein phosphatase 2A 65 kDa regulatory subunit A alpha isoform [K03456]
  121915855: left-right determination factor [K04668]
  121915961: mothers against decapentaplegic homolog 6 [K04677]
  HAMP (121915996): hepcidin [K23106]
  ID3 (121916129): DNA-binding protein inhibitor ID-3 [K17694]
  TGFB2 (121916287): transforming growth factor beta-2 proprotein isoform X1 [K13376]
  121916299: hemojuvelin [K23100]
  MAPK1 (121916521): mitogen-activated protein kinase 1 [K04371; EC 2.7.11.24]
  GREM2 (121916635): gremlin-2 isoform X1 [K23318]
  121916935: nuclear receptor co-repressor 1 [K04650]
  RPS6KB1 (121917072): ribosomal protein S6 kinase beta-1 isoform X1 [K04688; EC 2.7.11.1]
  121917280: rho-associated protein kinase 1 isoform X1 [K04514; EC 2.7.11.39]
  121917294: homeobox protein TGIF1 [K19383]
  121917322: homeobox protein TGIF1 [K19383]
  121917336: rho-associated protein kinase 1 isoform X1 [K04514; EC 2.7.11.39]
  121917546: transforming growth factor beta-1 [K13375]
  121917554: bone morphogenetic protein 2 [K21283]
  121917598: transforming growth factor beta-1 [K13375]
  121917608: bone morphogenetic protein 2 [K21283]
  TMEM53 (121918172): transmembrane protein 53 [K28359]
  ID4 (121918382): DNA-binding protein inhibitor ID-4 [K17695]
  121919051: hemojuvelin [K23100]
  ACVR2A (121919301): activin receptor type-2A isoform X1 [K04670; EC 2.7.11.30]
  BMP2 (121919380): bone morphogenetic protein 2 isoform X1 [K21283]
  TGFB3 (121919394): transforming growth factor beta-3 proprotein [K13377]
  BMP5 (121919922): bone morphogenetic protein 5 [K04663]
  BMP4 (121920015): bone morphogenetic protein 4 [K04662]
  SMAD4 (121921188): mothers against decapentaplegic homolog 4 [K04501]
  FST (121921293): follistatin isoform X1 [K04661]
  ZFYVE16 (121921480): zinc finger FYVE domain-containing protein 16 [K04679]
  RHOA (121921506): transforming protein RhoA [K04513]
  SMURF2 (121921541): E3 ubiquitin-protein ligase SMURF2 [K04678; EC 2.3.2.26]
  INHBE (121921547): inhibin beta E chain [K22689]
  SMAD2 (121921670): mothers against decapentaplegic homolog 2 isoform X1 [K04500]
  SP1 (121921686): transcription factor Sp1 isoform X1 [K04684]
  121922119: serine/threonine-protein phosphatase 2A catalytic subunit [K04382; EC 3.1.3.16]
  SMAD7 (121922245): mothers against decapentaplegic homolog 7 isoform X1 [K19631]
  SMAD5 (121922252): mothers against decapentaplegic homolog 5 isoform X1 [K16790]
  121922392: Ras homolog gene family, member A [K04513]
  ACVR1B (121922394): activin receptor type-1B [K13567; EC 2.7.11.30]
  PPP2CB (121922416): serine/threonine-protein phosphatase 2A catalytic subunit beta isoform [K04382; EC 3.1.3.16]
  RGMB (121922505): repulsive guidance molecule B [K06847]
  BMPR2 (121922601): bone morphogenetic protein receptor type-2 [K04671; EC 2.7.11.30]
  121922683: tumor necrosis factor superfamily, member 2 [K03156]
  SKP1 (121922749): S-phase kinase-associated protein 1 [K03094]
  121922772: tumor necrosis factor superfamily, member 2 [K03156]
  NOG (121922855): noggin [K04658]
  121923094: cyclin-dependent kinase inhibitor 2B [K04685]
  AMHR2 (121923188): anti-Muellerian hormone type-2 receptor isoform X1 [K04672; EC 2.7.11.30]
  121923217: cyclin-dependent kinase inhibitor 2B [K04685]
  CHRD (121924742): chordin isoform X1 [K04657]
  NRROS (121925126): transforming growth factor beta activator LRRC33 isoform X1 [K26317]
  TFRC (121925338): transferrin receptor protein 1 isoform X1 [K06503]
  GDF7 (121925479): growth/differentiation factor 7 [K20013]
  SKIL (121925541): ski-like protein [K18499]
  TFDP1 (121925747): transcription factor Dp-1 isoform X1 [K04683]
  SMAD9 (121925767): mothers against decapentaplegic homolog 9 isoform X1 [K16791]
  INHBB (121926046): inhibin beta B chain [K22687]
  LRRC32 (121926382): transforming growth factor beta activator LRRC32 [K26316]
  NODAL (121926461): nodal homolog [K04666]
  BMPR1A (121926643): LOW QUALITY PROTEIN: bone morphogenetic protein receptor type-1A [K04673; EC 2.7.11.30]
  TF (121927052): serotransferrin [K14736]
  LTBP1 (121927513): LOW QUALITY PROTEIN: latent-transforming growth factor beta-binding protein 1 [K19559]
  BMP7 (121927852): bone morphogenetic protein 7 isoform X1 [K16621]
  ACVR1C (121928505): activin receptor type-1C isoform X1 [K13568; EC 2.7.11.30]
  RBL1 (121928598): retinoblastoma-like protein 1 isoform X1 [K04681]
  E2F5 (121928647): transcription factor E2F5 isoform X1 [K04682]
  TGIF2 (121928698): homeobox protein TGIF2 isoform X1 [K19553]
  ZFYVE9 (121928986): zinc finger FYVE domain-containing protein 9 [K04679]
  THBS1 (121929146): thrombospondin-1 isoform X1 [K16857]
  BMP6 (121929276): bone morphogenetic protein 6 [K16620]
  MYC (121929441): myc proto-oncogene protein [K04377]
  GDF6 (121929509): growth/differentiation factor 6 [K20012]
  RPS6KB2 (121929722): ribosomal protein S6 kinase beta-2 isoform X1 [K04688; EC 2.7.11.1]
  GDF5 (121929752): growth/differentiation factor 5 [K04664]
  FMOD (121929841): fibromodulin [K08121]
  121929922: gremlin [K23318]
  121929923: gremlin [K23318]
  EP300 (121930473): histone acetyltransferase p300 [K04498; EC 2.3.1.48]
  BMPR1B (121930750): bone morphogenetic protein receptor type-1B [K13578; EC 2.7.11.30]
  LEMD3 (121931307): inner nuclear membrane protein Man1 [K19410]
  SMAD1 (121931324): mothers against decapentaplegic homolog 1 isoform X1 [K04676]
  121931912: transmembrane protein 53 [K28359]
  PITX2 (121931968): pituitary homeobox 2 isoform X1 [K04686]
  121932039: interferon gamma [K04687]
  DCN (121932051): decorin [K04660]
  RBX1 (121932202): E3 ubiquitin-protein ligase RBX1 [K03868; EC 2.3.2.32]
  CUL1 (121932531): cullin-1 [K03347]
  121932578: nodal [K04666]
  TFR2 (121932581): transferrin receptor protein 2 isoform X1 [K23910]
  MAPK3 (121932739): mitogen-activated protein kinase 3 [K04371; EC 2.7.11.24]
  NEO1 (121933361): neogenin isoform X1 [K06766]
  RGMA (121934042): LOW QUALITY PROTEIN: repulsive guidance molecule A [K23096]
  TGFBR1 (121934210): TGF-beta receptor type-1 [K04674; EC 2.7.11.30]
  ACVR2B (121934211): activin receptor type-2B isoform X1 [K13596; EC 2.7.11.30]
  THSD4 (121934436): thrombospondin type-1 domain-containing protein 4 isoform X1 [K23377]
  FBN1 (121934440): fibrillin-1 isoform X1 [K06825]
  SMAD3 (121934446): mothers against decapentaplegic homolog 3 isoform X1 [K23605]
  SMAD6 (121934448): mothers against decapentaplegic homolog 6 [K04677]
  ACVR1 (121934475): activin receptor type-1 isoform X1 [K04675; EC 2.7.11.30]
  SIN3A (121934599): paired amphipathic helix protein Sin3a isoform X1 [K11644]
  TGFBR2 (121934614): TGF-beta receptor type-2 isoform X1 [K04388; EC 2.7.11.30]
  INHBA (121934724): inhibin beta A chain [K04667]
  EMP3 (121935199): epithelial membrane protein 3 [K26257]
  BAMBI (121935455): BMP and activin membrane-bound inhibitor homolog [K10162]
  HDAC2 (121935671): LOW QUALITY PROTEIN: histone deacetylase 2 [K06067; EC 3.5.1.98]
  NBL1 (121936151): neuroblastoma suppressor of tumorigenicity 1 [K19558]
  SKI (121936371): ski oncogene isoform X1 [K26503]
  121936500: bone morphogenetic protein 2 [K21283]
  AMH (121937062): muellerian-inhibiting factor [K04665]
  ID2 (121937241): DNA-binding protein inhibitor ID-2 [K17693]

## Compounds on the reference map, across all species
Fe3+

The pathway described above: TGF-beta signaling pathway - Sceloporus undulatus (fence lizard)
KEGG pathway sund04350
Class: Environmental Information Processing > Signal transduction

The transforming growth factor-beta (TGF-beta) family members, which include TGF-betas, activins and bone morphogenetic proteins (BMPs), are structurally related secreted cytokines found in species ranging from worms and insects to mammals. A wide spectrum of cellular functions such as proliferation, apoptosis, differentiation and migration are regulated by TGF-beta family members. TGF-beta family member binds to the Type II receptor and recruits Type I, whereby Type II receptor phosphorylates and activates Type I. The Type I receptor, in turn, phosphorylates receptor-activated Smads ( R-Smads: Smad1, Smad2, Smad3, Smad5, and Smad8). Once phosphorylated, R-Smads associate with the co-mediator Smad, Smad4, and the heteromeric complex then translocates into the nucleus. In the nucleus, Smad complexes activate specific genes through cooperative interactions with other DNA-binding and coactivator (or co-repressor) proteins.

## Related pathways
  MAPK signaling pathway; Cell cycle; Ubiquitin mediated proteolysis; Apoptosis
